Protein homeostasis > ubiquitin-proteasome system > ubiquitin-fold protein deconjugation > ubiquitin deconjugation > UBP deubiquitinase activities > deubiquitinase (UBP6-7)
Hordeum vulgare, MapMan bin assignment (PLAZA 5.0)

Identifier: 19.2.3.1.1.4
Parent bin: Protein homeostasis > ubiquitin-proteasome system > ubiquitin-fold protein deconjugation > ubiquitin deconjugation > UBP deubiquitinase activities

Genes assigned to this bin (1):
- Horvu_MOREX_3H01G292400
